Organism: Paenarthrobacter aurescens. Proteins placed by automatic annotation (unreviewed entries).

Member: trehalose-phosphatase (EC 3.1.3.12). Genes: otsB_2 (AAU01_35020, A0A4Y3NIC2)
  alpha,alpha-trehalose 6-phosphate + H2O = alpha,alpha-trehalose + phosphate [RHEA:23420]
Other members. Genes: treZ (AAU01_06190, A0A4Y3N7M5)

Pathway: trehalose biosynthesis (glycan biosynthesis) in Paenarthrobacter aurescens.
